Organism: Methylotenera versatilis 301. Proteins placed by automatic annotation (unreviewed entries).

Sub-pathway: dUMP from dCTP (dUTP route)
Step 1 of 2: dCTP deaminase (EC 3.5.4.13). Genes: dcd (M301_1110, D7DQC3)
  dCTP + H2O + H(+) = dUTP + NH4(+) [RHEA:22680]
Step 2 of 2: dUTP diphosphatase (EC 3.6.1.23). Genes: dut (M301_0368, D7DLS1)
  dUTP + H2O = dUMP + diphosphate + H(+) [RHEA:10248]

Pathway: dUMP biosynthesis (pyrimidine metabolism) in Methylotenera versatilis 301.
